Organism: Momordica charantia. Proteins placed by automatic annotation (unreviewed entries).

Sub-pathway: pyridoxal 5'-phosphate from pyridoxamine 5'-phosphate
Step 1 of 1: NAD(P)H-hydrate epimerase (EC 5.1.99.6). Genes: LOC111025403 (A0A6J1E2J2)
  (6R)-NADHX = (6S)-NADHX [RHEA:32215]
  (6R)-NADPHX = (6S)-NADPHX [RHEA:32227]
Step 1 of 1: NAD(P)H-hydrate epimerase (EC 5.1.99.6). Genes: LOC111025403 (A0A6J1E2U2)
  (6R)-NADPHX = (6S)-NADPHX [RHEA:32227]
  (6R)-NADHX = (6S)-NADHX [RHEA:32215]

Not placed at a step:
Other members. Genes: LOC111016386 (A0A6J1D1E2)

Pathway: pyridoxal 5'-phosphate salvage (cofactor metabolism) in Momordica charantia.
